# OBART04G20820 targets (part 2 of 2)

Organism: Oryza barthii
Source: PlantRegMap
Method: promoter scan with the factor's binding motif, no further support

Genes with the motif in their promoter, continued:
OBART10G15040, OBART07G26060, OBART04G21070, OBART11G20300, OBART12G07910, OBART07G02950, OBART07G23440, OBART03G27580, OBART12G10180, OBART07G25060, OBART10G17730, OBART01G21010, OBART10G12150, OBART05G23240, OBART01G38860, OBART06G12660, EPlOBAG00000000735, OBART04G05520, OBART09G08420, OBART11G21990, OBART10G15710, OBART11G15580, OBART02G01450, OBART02G38370, OBART04G08520,
OBART03G37180, OBART05G20420, OBART10G06980, OBART05G14630, OBART03G10530, OBART01G15210, OBART09G09460, OBART01G42740, OBART08G23340, OBART10G14890, OBART05G14900, OBART07G27380, OBART12G09980, OBART02G30760, OBART08G18660, OBART02G03940, OBART01G05750, OBART07G01710, OBART01G19560, OBART04G29320, OBART07G22950, OBART02G27970, OBART05G16390, OBART05G15290, OBART06G12940,
OBART01G35640, OBART09G20560, OBART11G21300, OBART04G24300, OBART03G41570, OBART11G08560, OBART03G26870, OBART03G32670, OBART06G12650, OBART04G12200, OBART06G25570, OBART07G23920, OBART06G25540, OBART07G17540, OBART01G04860, OBART11G03610, OBART06G23310, OBART03G39930, OBART06G00530, OBART03G09630, OBART06G23300, OBART02G32840, OBART08G03420, OBART02G35960, OBART03G05950,
OBART02G01500, OBART10G11420, OBART12G06480, OBART07G09780, OBART03G25720, OBART03G40270, OBART04G14350, OBART03G07260, OBART07G05520, OBART09G04380, OBART06G11860, OBART07G27440, OBART02G25500, OBART05G04200, OBART03G27760, OBART03G17920, OBART02G19980, OBART04G26800, OBART07G15310, OBART05G03530, OBART08G06090, OBART10G18530, OBART01G08130, OBART02G27120, OBART02G09830,
OBART07G08000, OBART07G05390, OBART08G13710, OBART05G02540, OBART10G04190, OBART02G01590, OBART10G16900, OBART11G10020, OBART07G09610, OBART05G07840, OBART01G20170, OBART04G08430, OBART07G25500, OBART10G03010, OBART02G24850, EPlOBAG00000000612, OBART03G10540, OBART06G07790, OBART11G18400, OBART09G01000, OBART04G27780, OBART12G00300, OBART09G07580, OBART04G18440, OBART01G33430,
OBART07G05180, OBART01G05070, OBART01G05520, OBART01G35380, OBART03G39330, OBART01G42150, OBART11G08700, OBART12G18240, OBART10G04070, OBART04G07800, OBART01G02800, OBART02G23900, OBART09G08640, OBART07G01390, OBART11G08060, OBART08G17140, OBART01G10040, OBART08G20120, OBART01G01290, OBART04G24410, OBART02G12100, OBART02G37900, OBART03G40000, OBART04G05470, OBART03G37620,
OBART12G18230, OBART01G40900, OBART09G00640, OBART09G07910, OBART11G20010, OBART07G07810, OBART04G25790, OBART02G27830, OBART03G07430, OBART12G09060, OBART12G15010, OBART11G07990, OBART02G06590, OBART03G34960, OBART07G22150, OBART10G18470, OBART02G03870, OBART10G07620, OBART09G00510, OBART04G22000, OBART06G06630, OBART08G13170, OBART06G01830, OBART11G05240, OBART12G13280,
OBART07G03110, OBART10G14570, OBART03G21210, OBART08G17220, OBART12G14460, OBART09G15970, OBART04G20970, OBART06G08650, OBART02G07110, OBART08G21490, OBART02G34920, OBART05G17690, OBART06G05100, OBART06G16440, OBART01G34470, OBART04G20180, OBART04G24520, OBART07G20370, OBART07G21040, OBART06G06140, OBART12G19360, OBART02G00720, OBART08G21800, OBART03G10690, OBART03G10160,
OBART08G11570, OBART05G18320, OBART05G22000, EPlOBAG00000001519, OBART01G36160, OBART04G02560, OBART01G29920, OBART09G19110, OBART03G23970, OBART06G10130, OBART01G01530, OBART06G17340, OBART07G02220, OBART03G20800, OBART03G40980, OBART08G19190, OBART03G38230, OBART03G07170, OBART02G07070, OBART02G18930, OBART09G09400, OBART01G04210, OBART07G11200, OBART03G06860, OBART02G08910,
OBART03G06240, OBART07G05890, OBART05G14980, OBART04G06690, OBART02G32010, OBART01G09610, OBART11G10880, OBART03G16980, OBART03G16460, OBART10G18330, OBART08G23970, OBART03G33800, OBART02G07320, OBART11G09170, OBART10G05760, OBART01G23800, OBART09G10500, OBART06G23470, OBART01G04130, OBART06G22050, OBART01G18270, OBART04G07860, OBART10G11640, OBART06G02120, OBART04G26550,
OBART05G17490, OBART03G17480, OBART08G13150, OBART08G15720, OBART09G16360, OBART12G07750, OBART04G30190, OBART04G00140, OBART06G26720, OBART06G17330, OBART03G21710, OBART12G11060, OBART11G16510, OBART03G15780, OBART05G18160, OBART03G14180, OBART02G25930, OBART03G00220, OBART03G09460, OBART08G23900, OBART12G15180, OBART02G37970, OBART03G17210, OBART05G25860, OBART01G11330,
OBART01G41670, OBART12G11220, OBART02G06010, OBART12G04630, OBART02G02650, OBART11G08290, OBART10G08680, OBART08G09890, OBART05G00470, OBART01G35030, OBART08G16150, OBART05G18250, OBART07G02050, OBART05G19450, OBART03G29870, OBART02G15630, OBART07G05170, OBART01G15960, OBART10G02380, OBART08G20870, OBART09G08410, OBART12G12610, OBART09G09420, OBART01G08170, OBART10G15270,
OBART02G21190, OBART02G01910, OBART03G35890, OBART12G06630, OBART04G29880, OBART01G40660, OBART03G06970, OBART05G13700, OBART07G01180, OBART01G06500, OBART03G33520, OBART04G20150, OBART11G10440, OBART07G02980, OBART07G12390, OBART05G12070, OBART02G17430, OBART08G15010, OBART05G13060, OBART01G01800, EPlOBAG00000001547, OBART02G06620, OBART03G23620, OBART04G21450, OBART07G11720,
OBART09G11160, OBART08G15400, OBART07G00240, OBART01G45270, OBART08G11920, OBART03G04750, OBART04G13710, OBART02G06200, OBART02G35330, OBART04G25460, OBART03G09760, OBART01G23300, OBART03G08550, OBART05G19490, OBART11G20720, OBART11G21010, OBART03G08080, OBART01G25200, OBART12G03550, OBART07G24440, OBART03G05290, OBART06G06310, OBART03G04120, OBART10G01520, OBART02G14490,
OBART05G22910, OBART05G06260, OBART06G01400, OBART05G01510, OBART02G26710, OBART08G04650, OBART07G02870, OBART12G13350, OBART04G23800, OBART03G24120, OBART04G05040, OBART03G29450, OBART11G01340, OBART04G16660, OBART08G00600, OBART09G11530, OBART12G08850, OBART03G06990, OBART12G13220, OBART04G27470, OBART10G15610, OBART06G05020, OBART04G17780, OBART07G23300, OBART08G08350,
OBART07G20780, OBART04G22240, OBART04G19030, OBART01G31190, OBART08G07670, OBART07G21920, OBART10G02910, OBART06G28330, OBART08G12510, OBART12G17430, OBART05G27100, OBART12G16790, OBART11G09840, OBART02G14040, OBART06G28410, OBART03G35540, OBART06G20720, OBART12G11250, OBART02G22820, OBART06G08100, OBART05G20410, OBART06G01770, OBART05G13680, OBART09G04040, OBART10G09230,
OBART11G06200, OBART06G08540, OBART07G01620, OBART10G08770, OBART09G05470, OBART06G04460, OBART12G16650, OBART01G38980, OBART07G24290, OBART11G18980, OBART08G04430, OBART05G01110, OBART05G10940, OBART12G09320, OBART11G02090, OBART06G13040, OBART05G10550, OBART03G22100, OBART04G02570, OBART03G27950, OBART06G16510, OBART12G17180, OBART01G00220, EPlOBAG00000001367, OBART04G13850,
OBART01G34780, OBART03G33310, OBART10G08870, OBART03G27990, OBART06G12950, OBART02G23390, OBART08G14840, OBART07G19470, OBART03G41130, OBART08G19860, OBART11G23730, OBART03G03250, OBART12G17070, OBART09G05800, OBART07G21550, OBART08G20820, OBART05G17740, OBART12G18290, OBART07G07390, OBART11G14600, OBART02G22870, OBART01G38310, OBART04G28260, OBART12G07220, OBART06G26810,
OBART02G24230, OBART06G00710, OBART03G18050, OBART03G29110, OBART03G32500, OBART06G22720, OBART08G08990, OBART11G20340, OBART09G12390, OBART03G33680, OBART02G07480, OBART07G17870, OBART09G17240, OBART07G20580, OBART11G10080, OBART02G26630, OBART03G30590, OBART06G10270, OBART01G19910, OBART06G05570, OBART05G03700, OBART10G02920, OBART05G01160, OBART08G22080, OBART12G03050,
OBART07G03480, OBART01G23400, OBART06G22480, OBART08G07420, OBART02G02410, OBART05G17570, OBART10G05100, OBART12G15110, OBART07G07210, OBART08G06770, OBART07G17140, OBART05G03570, OBART01G05150, OBART07G04150, OBART11G04130, OBART01G13890, OBART03G22820, OBART11G09060, OBART05G01030, OBART06G18340, OBART04G27750, OBART02G17420, OBART06G27730, OBART06G03570, OBART01G25960,
OBART06G02860, OBART01G39270, OBART02G18770, OBART03G03680, OBART03G24600, OBART03G39180, OBART07G08510, OBART10G06850, OBART08G05820, OBART03G25030, OBART09G16270, OBART12G07440, OBART11G06090, OBART07G19620, OBART04G07110, OBART05G03000, OBART02G04460, OBART04G00680, OBART09G17440, OBART12G06040, OBART06G20770, OBART08G17680, OBART04G00500, OBART01G08120, OBART09G00550,
OBART05G22720, EPlOBAG00000002248, OBART04G30060, OBART05G23920, OBART04G10850, OBART02G22320, OBART10G07380, OBART07G04310, OBART08G20970, OBART03G35990, OBART03G13690, OBART05G11380, OBART06G24380, OBART03G26270, OBART07G27100, OBART07G18850, OBART03G33840, OBART04G29890, OBART08G05880, OBART02G07400, OBART01G02310, OBART05G09630, OBART12G18700, OBART10G15640, OBART04G03560,
OBART06G21510, OBART05G26660, OBART07G26910, OBART05G11680, OBART10G11970, OBART11G21760, OBART08G24070, OBART08G15730, OBART04G15820, OBART03G28390, OBART06G20410, OBART01G21660, OBART07G00310, OBART02G31720, OBART02G23710, OBART09G10270, OBART07G05370, OBART03G38000, OBART03G00620, OBART04G28280, OBART04G05480, OBART08G00370, OBART09G17480, EPlOBAG00000000450, OBART09G05280,
OBART06G16370, OBART12G08620, OBART07G25870, OBART08G01380, OBART03G33180, OBART08G15770, OBART09G09330, OBART08G07910, OBART08G11740, OBART11G05590, OBART12G02810, OBART05G07930, OBART01G18620, OBART02G22760, OBART02G38360, OBART03G24930, OBART10G11460, OBART05G25230, OBART03G28660, OBART07G11100, OBART08G12580, OBART11G04080, OBART07G24460, OBART07G03560, OBART02G10790,
OBART03G33940, OBART06G09620, OBART10G09490, OBART04G12140, OBART04G26680, OBART09G05620, OBART09G10490, OBART04G13410, OBART06G07640, OBART02G02550, OBART01G06220, OBART04G05390, OBART10G10620, OBART03G07380, OBART04G12990, OBART05G17730, OBART02G36510, OBART06G11810, OBART06G22390, OBART06G02040, OBART02G25130, OBART12G06580, OBART07G00680, OBART05G26330, OBART04G03220,
OBART07G16480, LSM8, OBART06G16960, OBART12G19200, OBART01G15300, OBART08G08910, OBART08G19110, OBART03G16680, OBART05G17330, OBART01G04300, OBART01G18610, OBART08G13420, OBART04G09550, OBART01G05810, OBART12G08270, OBART05G15070, OBART01G44010, OBART09G09940, OBART04G06200, OBART03G37990, OBART01G44420, OBART07G07850, OBART04G29570, OBART02G26050, OBART06G26620,
OBART05G17470, OBART10G10510, OBART07G26040, OBART02G01240, OBART06G20550, OBART02G16500, OBART10G00070, OBART10G05640, OBART05G22950, OBART12G01490, OBART02G34610, OBART06G13010, OBART08G12210, OBART04G27880, OBART11G04530, OBART07G03500, OBART02G04830, OBART06G21260, OBART04G16170, OBART06G20330, OBART03G34030, OBART12G02950, OBART06G23580, OBART08G15780, OBART01G29600,
OBART09G05770, OBART03G30980, OBART03G32020, OBART07G15290, OBART08G01310, OBART04G05780, OBART03G27230, OBART07G01810, OBART05G19910, OBART03G02210, OBART01G45670, OBART05G09990, OBART01G29280, OBART01G11090, OBART11G05810, OBART07G01870, OBART05G25480, OBART07G14410, OBART01G18940, OBART05G16400, OBART01G10900, OBART10G12130, OBART03G02330, OBART01G05970, OBART09G01660,
OBART04G11160, OBART11G23500, OBART11G07300, OBART01G31110, OBART01G06010, OBART11G07280, OBART10G19240, OBART09G15940, OBART04G04250, OBART01G13160, OBART01G12410, OBART10G15260, OBART05G01930, OBART08G16730, OBART08G07530, OBART09G07670, OBART09G19690, OBART09G16370, OBART08G05400, OBART02G17120, OBART11G05610, OBART03G20000, OBART01G08320, OBART03G14500, OBART08G17520,
OBART03G20090, OBART10G12530, OBART08G08830, OBART02G31730, OBART02G10770, OBART01G15160, OBART04G29330, OBART03G41450, OBART08G09750, OBART03G33060, OBART06G27900, OBART02G09140, OBART06G25920, OBART05G01670, OBART07G27210, OBART07G06340, OBART06G07780, OBART08G13790, OBART03G24590, OBART02G00500, OBART03G20030, OBART08G07990, OBART04G15480, OBART12G09030, OBART12G05300,
OBART02G11470, OBART07G11970, OBART01G27340, OBART05G04360, OBART01G16120, OBART03G27530, OBART05G22280, OBART01G33710, OBART02G22580, OBART11G14550, OBART08G17480, OBART05G06020, OBART04G28120, OBART01G41630, OBART12G06720, OBART12G03300, OBART04G09420, OBART09G18670, OBART05G26970, OBART04G06820, OBART07G05210, OBART03G17530, OBART01G13150, OBART03G14680, OBART10G13140,
OBART02G20180, OBART01G34340, OBART02G15250, OBART12G12950, OBART11G12610, OBART12G18190, OBART01G42490, OBART01G41910, OBART04G14000, OBART03G11570, OBART06G24090, OBART01G16460, OBART04G14450, OBART02G12680, OBART02G23240, OBART05G22440, OBART02G34080, EPlOBAG00000002574, OBART11G22010, OBART12G18760, OBART10G00620, OBART06G16280, OBART09G01410, OBART02G05350, OBART05G26390,
OBART04G01380, OBART09G11270, OBART12G12920, OBART02G38190, OBART06G21340, OBART06G07160, OBART07G00220, OBART02G27550, OBART11G06210, OBART02G14050, OBART08G13470, OBART12G19940, OBART02G05540, OBART12G16300, OBART05G05300, OBART10G13080, OBART01G17320, OBART04G22940, OBART05G25950, OBART03G38040, OBART08G03320, OBART02G08130, EPlOBAG00000000247, OBART11G03050, OBART07G09820,
OBART04G05760, OBART07G17170, OBART01G24690, OBART11G03370, OBART01G15470, OBART02G03830, OBART09G18980, OBART01G01770, OBART05G11260, OBART10G12560, OBART01G22940, OBART01G04150, OBART04G14810, OBART11G13470, OBART05G17590, EPlOBAG00000002549, OBART11G20710, OBART01G32970, OBART11G23000, OBART04G25720, OBART12G12890, OBART09G15250, OBART03G41730, OBART04G21290, OBART10G14220,
OBART08G20940, OBART06G22930, OBART03G19480, OBART07G12100, OBART08G04980, OBART09G19570, OBART02G10170, OBART10G10320, OBART02G38380, OBART03G35800, OBART02G09970, OBART02G25460, OBART10G13450, OBART12G14440, OBART05G18280, OBART10G13180, EPlOBAG00000002260, OBART02G04800, OBART03G32650, OBART04G28490, OBART04G00930, OBART03G30640, OBART04G25330, OBART01G21130, OBART03G05530,
OBART11G21100, OBART08G21640, OBART02G13470, OBART08G14800, OBART07G23260, OBART06G25350, OBART05G22480, OBART02G37860, OBART05G22600, OBART10G12140, OBART05G06960, OBART11G08400, OBART11G19930, OBART03G33600, OBART04G10660, OBART07G07300, OBART06G27990, OBART04G08280, OBART12G17580, OBART05G02170, OBART04G29580, OBART12G18270, OBART09G16380, OBART03G04790, OBART01G05080,
OBART04G12890, OBART08G00060, OBART12G00130, OBART04G20140, OBART02G30920, OBART03G20270, OBART07G24390, OBART11G01290, OBART09G01420, OBART02G15500, OBART03G19910, OBART01G12030, OBART02G35900, OBART12G03970, OBART01G38670, OBART02G33850, OBART12G19000, OBART02G22850, OBART10G08150, OBART03G05860, OBART10G16570, OBART05G04130, OBART02G00960, OBART12G17240, OBART07G20070,
OBART05G26120, OBART07G06180, OBART03G38880, OBART08G01220, OBART05G10720, OBART06G19320, OBART02G07590, OBART08G22320, OBART12G02080, OBART06G11910, OBART02G24360, OBART05G20820, OBART01G24730, OBART10G00250, OBART08G19380, OBART10G18480, OBART09G05290, OBART08G13720, OBART04G16590, OBART05G02960, OBART06G21770, OBART08G00530, OBART04G14880, OBART02G13230, OBART08G09830,
OBART05G20980, OBART02G33260, OBART10G11790, OBART03G35280, OBART09G13010, OBART08G03800, OBART03G32930, OBART03G25270, OBART03G20470, OBART05G20640, OBART01G02640, OBART09G08100, OBART11G14630, OBART07G23470, OBART11G08460, OBART03G31210, OBART11G23850, OBART06G27260, OBART12G17410, OBART06G19290, OBART03G40220, OBART02G21880, OBART01G06950, OBART02G01600, OBART10G19440,
OBART07G27070, OBART10G14410, OBART10G01630, OBART10G14780, OBART04G30640, OBART11G00580, EPlOBAG00000000153, OBART04G14440, OBART07G20940, OBART06G23030, OBART07G10760, OBART05G20050, OBART01G42460, OBART12G18810, OBART03G32360, OBART03G16780, OBART04G17800, OBART07G00960, OBART01G34140, OBART03G13420, OBART02G29040, OBART05G10700, OBART03G25050, OBART02G19410, OBART01G17660,
OBART07G08610, OBART05G15400, OBART03G38140, OBART02G26560, OBART01G08360, OBART10G17070, OBART02G33900, OBART11G06380, OBART08G02840, OBART02G34170, OBART02G10370, OBART06G21380, OBART10G14620, OBART03G33170, OBART08G23960, OBART02G15010, OBART09G16550, OBART11G15350, OBART03G28270, OBART03G32260, OBART07G27160, OBART01G04630, OBART03G09930, OBART06G01910, OBART01G15340,
OBART09G10450, OBART01G21980, OBART01G00110, OBART04G02230, OBART06G07630, OBART12G10200, OBART07G11010, OBART08G11360, OBART12G20220, OBART08G06440, OBART09G18010, OBART04G23760, OBART03G37850, OBART04G29830, OBART11G04430, OBART04G09000, OBART07G14220, OBART06G11800, OBART04G19270, OBART02G08830, OBART11G04540, OBART03G38130, OBART01G34770, OBART03G37900, OBART06G20260,
OBART06G24950, OBART03G01150, OBART07G08070, OBART03G14450, OBART08G14860, OBART12G14060, OBART02G12820, OBART05G00820, OBART05G00150, OBART01G20710, OBART06G13810, OBART03G13630, OBART09G15690, OBART01G32670, OBART05G25210, OBART11G07230, OBART06G07460, OBART01G05100, OBART01G22920, OBART05G26800, OBART11G03840, OBART06G06960, OBART11G00120, OBART03G39300, OBART10G06670,
OBART04G15990, OBART02G10570, OBART02G12350, OBART10G08880, OBART09G11420, OBART01G10860, OBART09G00970, OBART12G18530, OBART06G05450, OBART03G34330, OBART02G27620, OBART01G25030, OBART07G24710, OBART01G33610, OBART06G18660, OBART11G02880, OBART06G23530, OBART02G29020, OBART02G08100, OBART03G08750, OBART08G22070, OBART02G25040, OBART02G19230, OBART03G37630, OBART05G27160,
OBART02G28830, OBART09G11990, OBART02G22730, EPlOBAG00000001040, OBART08G04420, OBART03G26390, OBART04G29700, OBART11G21690, OBART11G03230, OBART03G27130, OBART01G00640, OBART01G07940, OBART10G18200, OBART03G03900, OBART04G23860, OBART04G05960, OBART09G12790, OBART04G27970, OBART06G21780, OBART04G14950, OBART06G27070, OBART12G06970, OBART12G04860, OBART01G22010, OBART02G35180,
EPlOBAG00000002488, OBART03G18450, OBART05G25340, OBART09G06120, OBART03G26200, OBART01G07240, OBART01G34990, OBART08G03780, OBART02G01930, OBART06G05660, OBART03G30200, OBART11G23110, OBART03G22670, OBART03G25080, OBART01G10850, OBART01G09850, OBART06G00320, OBART04G08350, OBART02G14990, OBART02G36560, OBART10G01000, OBART10G13870, OBART06G01140, OBART03G41420, OBART10G16940,
OBART07G00820, OBART08G01520, EPlOBAG00000002257, OBART12G13530, OBART06G17460, OBART05G25180, OBART02G25410, OBART07G02960, OBART02G04930, OBART04G19430, OBART01G31040, OBART12G06740, OBART09G08960, OBART04G27480, OBART10G16090, OBART10G01070, OBART11G15250, OBART02G24500, OBART03G00420, OBART03G26210, OBART12G12720, OBART10G04740, OBART04G25620, OBART01G10630, OBART08G01160,
EPlOBAG00000002322, OBART03G40200, OBART09G16760, OBART03G41110, OBART10G02860, OBART03G40130, OBART08G00340, OBART09G11380, OBART10G11530, OBART11G08820, OBART02G15080, OBART07G15770, OBART06G19620, OBART07G15300, OBART02G05600, OBART06G26300, OBART03G30780, OBART01G42590, OBART03G33980, OBART06G18990, OBART02G14180, OBART05G13620, OBART11G04160, OBART04G08530, OBART03G06820,
OBART10G15290, OBART01G34620, OBART03G27420, OBART02G08110, OBART12G16240, OBART07G18890, OBART11G18080, OBART08G03450, OBART05G26450, OBART09G20370, OBART11G15380, OBART02G37290, OBART09G00190, OBART01G09750, OBART01G18780, OBART08G09220, OBART05G16910, OBART03G11580, OBART07G20440, OBART12G16120, OBART03G21170, OBART03G26180, EPlOBAG00000002504, OBART04G13220, OBART05G24820,
OBART04G15680, OBART02G12810, OBART10G14110, OBART08G08970, OBART03G04760, OBART04G29550, OBART12G14030, OBART04G18410, OBART03G16100, OBART04G00150, OBART10G06890, OBART01G33940, OBART03G17330, OBART09G05390, OBART05G12930, OBART02G16980, OBART11G05700, OBART02G35350, OBART01G45770, OBART07G11500, OBART05G01390, OBART09G18040, OBART01G27450, OBART03G38470, OBART11G08720,
OBART04G14900, OBART06G06950, OBART07G27240, OBART12G20050, OBART03G34900, OBART04G17440, OBART01G06540, OBART01G06960, OBART11G13060, OBART06G21450, OBART05G17440, OBART04G03760, OBART01G26740, OBART01G36020, OBART03G17610, OBART03G38840, OBART02G23830, OBART11G10890, OBART01G23000, OBART11G21700, OBART05G26360, OBART03G08040, OBART07G19740, OBART11G02360, OBART03G36160,
OBART07G20590, OBART04G17970, COQ6, OBART05G06510, OBART12G14830, OBART09G13170, OBART01G29710, OBART06G04050, OBART10G13720, OBART12G16750, OBART06G15930, OBART07G07740, OBART01G15760, OBART02G00910, OBART08G03190, OBART11G10570, OBART01G05060, OBART09G11510, OBART09G01630, OBART09G19820, OBART05G21230, OBART04G24310, OBART08G10080, OBART03G17940, OBART12G12700,
OBART01G02500, OBART03G27780, OBART03G18440, OBART12G14450, OBART11G21280, OBART02G38450, OBART05G11960, OBART06G11120, OBART03G22610, OBART03G41260, OBART05G18560, OBART01G29940, OBART05G15790, OBART05G23370, OBART02G07520, OBART06G19560, OBART07G27020, OBART08G20170, OBART03G17000, OBART08G18140, OBART11G07750, OBART11G03160, OBART12G15560, OBART02G35720, OBART09G13410,
OBART11G10980, OBART02G05340, OBART01G45120, OBART04G18540, OBART04G00330, OBART06G19090, OBART08G21360, OBART10G08450, OBART12G12440, OBART07G23550, OBART08G03240, OBART04G02480, OBART01G33950, EPlOBAG00000002189, OBART06G22300, OBART02G37820, OBART11G13750, OBART01G31160, OBART12G09020, OBART02G09260, OBART03G26500, OBART12G03650, OBART01G04760, OBART07G08320, OBART08G02800,
OBART06G10060, OBART02G05940, OBART01G22640, OBART03G26070, OBART03G40030, OBART11G13640, OBART04G18430, OBART05G24870, OBART06G08250, OBART02G02560, OBART05G01570, OBART04G06120, OBART05G18700, OBART02G08630, OBART03G22890, OBART01G39310, OBART03G16200, OBART07G17680, OBART04G14760, OBART12G20210, OBART01G10640, OBART02G36680, OBART08G24080, OBART09G14110, OBART04G27760,
OBART03G05800, OBART06G18200, OBART09G15420, OBART01G41830, OBART01G42650, OBART01G35270, OBART06G05810, OBART10G06320, OBART01G17590, OBART04G10760, OBART03G40250, OBART02G12150, OBART01G23860, OBART09G08610, OBART09G16640, OBART06G23910, OBART06G02150, OBART11G05440, OBART02G19470, OBART04G30410, OBART01G26410, OBART09G15370, OBART08G23320, OBART04G08550, OBART08G17970,
OBART10G05650, EPlOBAG00000000757, OBART02G20720, OBART01G25890, OBART09G14160, OBART08G22410, OBART01G02200, OBART02G07860, OBART04G28040, OBART03G40740, OBART05G06330, OBART02G28920, OBART12G13440, OBART01G21200, OBART05G00590, OBART10G01080, OBART11G01700, OBART08G08140, OBART06G27720, OBART03G29210, OBART06G21850, OBART03G25880, OBART03G25700, OBART11G06100, OBART04G27690,
OBART05G03580, OBART02G18160, OBART07G10290, OBART05G13870, OBART09G18190, OBART04G23170, OBART03G34460, OBART01G36530, OBART04G25570, OBART01G11070, OBART11G06460, OBART04G26510, OBART11G14540, OBART03G11060, EPlOBAG00000001333, OBART12G10820, OBART05G09740, OBART04G14830, OBART07G23430, OBART11G10640, OBART04G05430, OBART03G24090, OBART06G24710, OBART11G17910, OBART06G05640,
OBART12G08820, EPlOBAG00000000679, OBART11G08390, OBART07G13700, OBART01G06700, OBART09G02230, OBART10G19700, OBART01G44880, OBART07G06140, OBART01G06780, OBART02G27690, OBART10G15560, OBART03G40190, OBART07G15670, OBART07G19530, OBART07G10200, OBART01G21970, OBART08G05420, OBART06G26200, OBART08G08550, OBART09G18320, OBART06G07200, OBART02G35660, OBART07G09380, OBART05G18750,
OBART04G17680, OBART06G25890, OBART03G38340, OBART11G23460, OBART10G10640, OBART01G35110, OBART03G16280, OBART06G19160, OBART03G24480, OBART02G06020, OBART05G23270, OBART01G03330, OBART03G35790, OBART07G06450, OBART10G12480, OBART02G01940, OBART11G03310, PFK, OBART06G03770, OBART08G18910, OBART01G06040, OBART10G10550, OBART08G02670, OBART09G14980, EPlOBAG00000001916,
OBART09G14080, OBART12G19460, OBART01G43400, OBART04G29680, OBART07G00800, OBART03G23400, OBART03G30320, OBART09G13700, OBART07G20920, OBART07G22770, OBART10G15020, OBART01G19870, OBART06G09630, OBART02G03740, OBART07G18470, OBART01G02460, OBART04G20840, OBART02G25880, OBART02G27790, OBART03G30740, OBART04G11850, OBART10G08760, OBART08G17980, OBART09G12120, OBART12G02780,
OBART07G26840, OBART03G00670, OBART07G06720, OBART01G07590, OBART08G03610, OBART08G22620, OBART03G34290, OBART11G00490, OBART11G15320, OBART10G15050, EPlOBAG00000002325, OBART06G17380, OBART12G09560, OBART06G02090, OBART12G07270, OBART10G17590, OBART10G16970, OBART01G07600, OBART10G04180, OBART09G06660, OBART01G16220, OBART01G01460, OBART03G00870, OBART06G03500, OBART03G07570,
OBART12G18730, OBART11G21890, OBART05G23910, OBART10G00530, OBART11G17760, OBART09G16010, OBART06G23850, OBART03G38240, OBART07G18940, OBART09G19440, OBART03G15930, OBART06G05690, OBART01G05490, OBART08G20180, OBART09G17650, OBART10G08290, OBART08G21050, OBART12G01280, OBART03G09320, OBART12G09330, OBART08G10540, OBART05G24760, OBART06G25700, OBART01G13080, OBART05G27370,
OBART10G07370, OBART10G00050, OBART07G03590, OBART11G00770, OBART04G18790, OBART05G11150, OBART09G14170, OBART03G03240, OBART11G19160, OBART07G12550, OBART11G04660, OBART09G14660, OBART06G08050, OBART01G08620, OBART11G09690, OBART01G13870, OBART11G07870, OBART04G30080, OBART01G14250, OBART07G12780, OBART07G08250, OBART11G10780, OBART08G14040, OBART01G15350, OBART03G27560,
OBART03G17560, OBART05G25090, OBART01G10030, OBART04G14330, OBART04G08450, OBART10G11670, OBART01G12180, OBART02G13320, OBART03G03800, OBART08G13500, OBART08G09330, OBART06G00770, OBART03G37190, OBART12G04790, OBART01G38410, OBART07G14340, OBART10G14060, OBART12G05980, OBART01G30420, OBART01G40770, OBART10G02680, OBART02G36290, OBART01G43960, OBART04G19590, OBART03G35030,
OBART11G03710, OBART05G10690, OBART09G20150, OBART09G14610, OBART08G15430, OBART06G27110, OBART01G13050, OBART02G11490, OBART04G13930, OBART08G03540, OBART03G13480, OBART05G14150, OBART03G06760, OBART12G05790, OBART09G01860, OBART11G10920, OBART01G39870, OBART07G13250, OBART03G07360, OBART08G15990, OBART04G06050, OBART02G18440, OBART03G06930, OBART06G08290, OBART09G14270,
OBART09G14470, OBART02G16530, OBART06G25300, OBART10G16070, OBART01G18210, OBART01G22290, OBART11G19710, OBART02G11540, OBART02G09060, OBART12G16140, OBART09G18940, OBART07G07630, OBART04G29840, OBART03G37730, OBART01G21000, OBART09G00940, OBART07G22690, OBART11G06310, OBART03G39940
